L-isoleucine biosynthesis in Sinomonas humi

Class: Amino-acid biosynthesis. Proteins placed by automatic annotation (unreviewed entries).

Sub-pathway: L-isoleucine from 2-oxobutanoate
Step 1 of 4: acetolactate synthase (EC 2.2.1.6). Genes: LK10_20175 (A0A0B2AA99), LK10_20180 (A0A0B2ABD8), LK10_04715 (A0A0B2AMG5)
  2 pyruvate + H(+) = (2S)-2-acetolactate + CO2 [RHEA:25249]
Step 2 of 4: ketol-acid reductoisomerase (NADP(+)) (EC 1.1.1.86); ketol-acid reductoisomerase [NAD(P)(+)] (EC 1.1.1.383). Genes: ilvC (LK10_20170, A0A0B2AF51)
  (2R)-2,3-dihydroxy-3-methylbutanoate + NADP(+) = (2S)-2-acetolactate + NADPH + H(+) [RHEA:22068]
  (2R,3R)-2,3-dihydroxy-3-methylpentanoate + NADP(+) = (S)-2-ethyl-2-hydroxy-3-oxobutanoate + NADPH + H(+) [RHEA:13493]
Step 3 of 4: dihydroxy-acid dehydratase (EC 4.2.1.9). Genes: ilvD (LK10_20185, A0A0B2AFD3)
  (2R)-2,3-dihydroxy-3-methylbutanoate = 3-methyl-2-oxobutanoate + H2O [RHEA:24809]
  (2R,3R)-2,3-dihydroxy-3-methylpentanoate = (S)-3-methyl-2-oxopentanoate + H2O [RHEA:27694]
Step 4 of 4: branched-chain-amino-acid transaminase (EC 2.6.1.42). Genes: LK10_07475 (A0A0B2AQ39)
  L-leucine + 2-oxoglutarate = 4-methyl-2-oxopentanoate + L-glutamate [RHEA:18321]
  L-isoleucine + 2-oxoglutarate = (S)-3-methyl-2-oxopentanoate + L-glutamate [RHEA:24801]
  L-valine + 2-oxoglutarate = 3-methyl-2-oxobutanoate + L-glutamate [RHEA:24813]
Step 4 of 4: branched-chain-amino-acid transaminase (EC 2.6.1.42). Genes: LK10_20115 (A0A0B2AF44)
  L-leucine + 2-oxoglutarate = 4-methyl-2-oxopentanoate + L-glutamate [RHEA:18321]
  L-valine + 2-oxoglutarate = 3-methyl-2-oxobutanoate + L-glutamate [RHEA:24813]
  L-isoleucine + 2-oxoglutarate = (S)-3-methyl-2-oxopentanoate + L-glutamate [RHEA:24801]
